# Starch and sucrose metabolism - Archangium violaceum
KEGG pathway avm00500
Organism: Archangium violaceum (Prokaryotes > Bacteria > Myxococcota > Archangium)
Genes are placed on KEGG's reference pathway by orthology. The organism may not use every step.
Class: Metabolism > Carbohydrate metabolism

Trehalose biosynthesis, D-glucose-1P => trehalose (module M00565, complete in this genome):
Step 1: D-Glucose 1-phosphate => ADP-glucose. ATP + D-Glucose 1-phosphate <=> Diphosphate + ADP-glucose (R00948, EC 2.7.7.27). Catalysed by glucose-1-phosphate adenylyltransferase: glgC (JQX13_00910), glgC (JQX13_16030).
Step 2: ADP-glucose => Amylose. ADP-glucose + Amylose <=> ADP + Amylose (R02421, EC 2.4.1.21). Catalysed by starch synthase: glgA (JQX13_02735).
Step 3: Amylose <=> Starch (R02110, EC 2.4.1.18). Catalysed by 1,4-alpha-glucan branching enzyme: glgB (JQX13_40725); 1,4-alpha-glucan branching enzyme: JQX13_46535, JQX13_48070.
Step 4: Starch => Maltodextrin. Starch + n H2O <=> (n+1) Maltodextrin (R11261, EC 3.2.1.68). Catalysed by isoamylase: glgX (JQX13_00865), glgX (JQX13_02695), JQX13_12240.
Step 5: Maltodextrin <=> 1-alpha-D-[(1->4)-alpha-D-Glucosyl](n-1)-alpha-D-glucopyranoside (R01824, EC 5.4.99.15). Catalysed by (1->4)-alpha-D-glucan 1-alpha-D-glucosylmutase: treY (JQX13_00870).
Step 6: 1-alpha-D-[(1->4)-alpha-D-Glucosyl](n-1)-alpha-D-glucopyranoside => alpha,alpha-Trehalose. 1-alpha-D-[(1->4)-alpha-D-Glucosyl](n-1)-alpha-D-glucopyranoside + H2O <=> alpha,alpha-Trehalose + Maltodextrin (R11256, EC 3.2.1.141). Catalysed by maltooligosyltrehalose trehalohydrolase: treZ (JQX13_19615), treZ (JQX13_45540).

Glycogen degradation, glycogen => glucose-6P (module M00855, partly present):
Step 1: Starch => D-Glucose 1-phosphate. Starch + Orthophosphate <=> Amylose + D-Glucose 1-phosphate (R02111, EC 2.4.1.1). Catalysed by glycogen phosphorylase: JQX13_26915; 4-alpha-glucanotransferase: JQX13_05565, JQX13_19505.
Step 2: D-Glucose 1-phosphate <=> D-Glucose 6-phosphate (R08639, EC 5.4.2.2). Catalysed by phosphoglucomutase: JQX13_16040; phosphomannomutase / phosphoglucomutase: JQX13_06300.

Further reactions:
- UDP-glucose => Amylose. UDP-glucose + Amylose <=> UDP + Amylose (R00292, EC 2.4.1.11). Catalysed by glycogen synthase: JQX13_06780.
- D-Glucose => D-Glucose 6-phosphate. ATP + D-Glucose <=> ADP + D-Glucose 6-phosphate (R00299, EC 2.7.1.2). Catalysed by glucokinase: JQX13_06295.
- D-Glucose + ADP-glucose => alpha,alpha-Trehalose. ADP-glucose + D-Glucose <=> alpha,alpha-Trehalose + ADP (R08946, EC 2.4.1.245). Catalysed by trehalose synthase: JQX13_08250, JQX13_21010.
- alpha,alpha-Trehalose => D-Glucose. alpha,alpha-Trehalose + H2O <=> 2 D-Glucose (R00010, EC 3.2.1.28). Catalysed by alpha,alpha-trehalase: JQX13_08195, JQX13_41665.
- D-Glucose + UDP-glucose => alpha,alpha-Trehalose. UDP-glucose + D-Glucose <=> alpha,alpha-Trehalose + UDP (R11306, EC 2.4.1.245). Catalysed by trehalose synthase: JQX13_08250, JQX13_21010.
- D-Glucose 6-phosphate <=> D-Fructose 6-phosphate (R00771, EC 5.3.1.9). Catalysed by glucose-6-phosphate isomerase: JQX13_18995.
- UDP-glucose + D-Glucose 6-phosphate => alpha,alpha'-Trehalose 6-phosphate. UDP-glucose + alpha-D-Glucose 6-phosphate <=> UDP + alpha,alpha'-Trehalose 6-phosphate (R02737, EC 2.4.1.15). Catalysed by trehalose 6-phosphate synthase/phosphatase: JQX13_25175.
- alpha,alpha'-Trehalose 6-phosphate => alpha,alpha-Trehalose. alpha,alpha'-Trehalose 6-phosphate + H2O <=> alpha,alpha-Trehalose + Orthophosphate (R02778, EC 3.1.3.12). Catalysed by trehalose 6-phosphate synthase/phosphatase: JQX13_25175.
- alpha-Maltose 1-phosphate => Amylose. alpha-Maltose 1-phosphate + Amylose(n) <=> Orthophosphate + Amylose(n+2) (R09994, EC 2.4.99.16). Catalysed by starch synthase (maltosyl-transferring): JQX13_40740.
- Cellulose => Cellobiose. Cellulose + H2O <=> Cellulose + Cellobiose (R02886, EC 3.2.1.91). Catalysed by cellulose 1,4-beta-cellobiosidase: JQX13_17030.
- Cellobiose => D-Glucose. Cellobiose + H2O <=> 2 D-Glucose (R00306, EC 3.2.1.21). Catalysed by beta-glucosidase: JQX13_03800, JQX13_15720, bglX (JQX13_24535), JQX13_37325, JQX13_40390; beta-glucosidase: JQX13_04200, JQX13_09280, JQX13_46635.
- Cellulose => Cellodextrin. Cellulose + H2O <=> Cellulose + Cellodextrin (R11307, EC 3.2.1.4). Catalysed by endoglucanase: JQX13_04800, JQX13_05705, JQX13_07585, JQX13_21855, JQX13_38490, JQX13_42695, JQX13_46665, JQX13_47210.
- Cellodextrin => Cellobiose + D-Glucose. Cellodextrin + (n-2) H2O <=> (n-2) D-Glucose + Cellobiose (R02887, EC 3.2.1.21). Catalysed by beta-glucosidase: JQX13_03800, JQX13_15720, bglX, JQX13_37325, JQX13_40390; beta-glucosidase: JQX13_04200, JQX13_09280, JQX13_46635.
- Cellodextrin <=> Cellobiose (R11308, EC 3.2.1.4, 3.2.1.91). Catalysed by endoglucanase: JQX13_04800, JQX13_05705, JQX13_07585, JQX13_21855, JQX13_38490, JQX13_42695, JQX13_46665, JQX13_47210; cellulose 1,4-beta-cellobiosidase: JQX13_17030.
- Starch <=> Dextrin + Maltose (R02112, EC 3.2.1.1, 3.2.1.133). Catalysed by alpha-amylase: JQX13_02655, JQX13_03755, JQX13_07615, JQX13_40130; cyclomaltodextrinase / maltogenic alpha-amylase / neopullulanase: JQX13_36850; maltose alpha-D-glucosyltransferase / alpha-amylase: JQX13_38250, treS (JQX13_40735).
- Maltose => D-Glucose. Maltose + H2O <=> 2 D-Glucose (R00028, EC 3.2.1.20). Catalysed by alpha-glucosidase: JQX13_23580, JQX13_29100.
- Maltose <=> alpha,alpha-Trehalose (R01557, EC 5.4.99.16). Catalysed by maltose alpha-D-glucosyltransferase / alpha-amylase: JQX13_38250, treS.
- Maltose => D-Glucose + Amylose. Amylose + n D-Glucose <=> n Maltose (R05196, EC 2.4.1.25). Catalysed by 4-alpha-glucanotransferase: JQX13_05565, JQX13_19505.
- Maltose => alpha-Maltose 1-phosphate. ATP + Maltose <=> ADP + alpha-Maltose 1-phosphate (R09945, EC 2.7.1.175). Catalysed by maltokinase: JQX13_40730.
- Dextrin => D-Glucose. Dextrin + H2O <=> D-Glucose + Dextrin (R01791, EC 3.2.1.10). Catalysed by oligo-1,6-glucosidase: JQX13_13100.
- Cyclomaltodextrin => Maltodextrin. Cyclomaltodextrin + H2O <=> Maltodextrin (R03122, EC 3.2.1.54). Catalysed by cyclomaltodextrinase / maltogenic alpha-amylase / neopullulanase: JQX13_36850.
- Maltodextrin => Maltose. Maltodextrin + H2O <=> Maltose (R11262, EC 3.2.1.1, 3.2.1.133). Catalysed by alpha-amylase: JQX13_02655, JQX13_03755, JQX13_07615, JQX13_40130; cyclomaltodextrinase / maltogenic alpha-amylase / neopullulanase: JQX13_36850; maltose alpha-D-glucosyltransferase / alpha-amylase: JQX13_38250, treS.
- Sucrose => D-Glucose + D-Fructose. Sucrose + H2O <=> D-Fructose + D-Glucose (R00801, EC 3.2.1.10, 3.2.1.20). Catalysed by oligo-1,6-glucosidase: JQX13_13100; alpha-glucosidase: JQX13_23580, JQX13_29100.
- D-Fructose => D-Fructose 6-phosphate. ATP + D-Fructose <=> ADP + D-Fructose 6-phosphate (R00760, EC 2.7.1.4). Catalysed by fructokinase: JQX13_47425, JQX13_50715.
- Isomaltose => D-Glucose. Isomaltose + H2O <=> alpha-D-Glucose + D-Glucose (R01718, EC 3.2.1.10). Catalysed by oligo-1,6-glucosidase: JQX13_13100.
- beta-D-Glucoside => D-Glucose. beta-D-Glucoside + H2O <=> D-Glucose + ROH (R03527, EC 3.2.1.21). Catalysed by beta-glucosidase: JQX13_03800, JQX13_15720, bglX, JQX13_37325, JQX13_40390; beta-glucosidase: JQX13_04200, JQX13_09280, JQX13_46635.

Modules complete in this genome:
- Trehalose biosynthesis, D-glucose-1P => trehalose (M00565)
- Glycogen biosynthesis, glucose-1P => glycogen/starch (M00854)
